A KEGG organism pathway
Organism: Cardiocondyla obscurior (Eukaryotes > Animals > Insects > Hymenoptera)
Derived from the reference map by orthology, which does not show that the pathway is active here.
Only part of this genome's gene assignments is listed here.

[Reactions]
- Imidazole-4-acetaldehyde => Imidazole-4-acetate. Imidazole-4-acetaldehyde + NAD+ + H2O <=> Imidazole-4-acetate + NADH + H+ (R04065, EC 1.2.1.3). Catalysed by aldehyde dehydrogenase (NAD+): 139103531, Aldh (139109345); aldehyde dehydrogenase family 7 member A1: Aldh7a1 (139110185).
- Carnosine => L-Histidine. Carnosine + H2O <=> beta-Alanine + L-Histidine (R01166, EC 3.4.13.18). Catalysed by cytosolic nonspecific dipeptidase: Cndp2 (139110016).
- L-Histidine => Histamine. L-Histidine <=> Histamine + CO2 (R01167, EC 4.1.1.22). Catalysed by histidine decarboxylase: Hdc (139103466).
- Carnosine => beta-Alanyl-N(pi)-methyl-L-histidine. S-Adenosyl-L-methionine + Carnosine <=> S-Adenosyl-L-homocysteine + beta-Alanyl-N(pi)-methyl-L-histidine (R02144, EC 2.1.1.22). Catalysed by carnosine N-methyltransferase: 139108147.

The pathway described above: Histidine metabolism - Cardiocondyla obscurior
KEGG pathway cobs00340
Class: Metabolism > Amino acid metabolism
